EMBL GEMs Carnobacterium iners LMG26642: Arginine and proline metabolism
Organism: Carnobacterium iners LMG26642
11 reactions and 9 genes.
The model file names no subsystems; reactions are grouped by the subsystem or pathway that their identifiers have in BiGG, VMH, KEGG or MetaCyc, so a group may be only a fragment of its pathway.

reaction | equation | compartment | EC | gene rule | PMID
ABTA: 4-aminobutyrate transaminase | 4-Aminobutanoate + 2-Oxoglutarate → L-Glutamate + Succinic semialdehyde | cytosol | 2.6.1.19 | - | -
GLU5K: Glutamate 5-kinase | ATP + L-Glutamate → ADP + L-Glutamate 5-phosphate | cytosol | 2.7.2.11 | WP_085560485.1 | -
G5SD: Glutamate-5-semialdehyde dehydrogenase | L-Glutamate 5-phosphate + H+ + NADPH → L-Glutamate 5-semialdehyde + NADP+ + Phosphate | cytosol | 1.2.1.41 | WP_085558807.1 | -
G5SADs: L-glutamate 5-semialdehyde dehydratase (spontaneous) | L-Glutamate 5-semialdehyde → 1-Pyrroline-5-carboxylate + H+ + H2O | cytosol | - | none (spontaneous) | -
P5CR: Pyrroline-5-carboxylate reductase | 1-Pyrroline-5-carboxylate + 2 H+ + NADPH → NADP+ + L-Proline | cytosol | 1.5.1.2 | WP_085558829.1 | -
P5CRx: Pyrroline-5-carboxylate reductase(nadh) | 1-Pyrroline-5-carboxylate + 2 H+ + NADH → NAD+ + L-Proline | cytosol | 1.5.99.8 | WP_085558829.1 | -
SSALx: Succinate-semialdehyde dehydrogenase (NAD) | H2O + NAD+ + Succinic semialdehyde → 2 H+ + NADH + Succinate | cytosol | 1.2.1.24 | WP_085559151.1 | -
SSALy: Succinate-semialdehyde dehydrogenase (NADP) | H2O + NADP+ + Succinic semialdehyde → 2 H+ + NADPH + Succinate | cytosol | 1.2.1.79 | WP_085559151.1 | -
CBPS: Carbamoyl-phosphate synthase (glutamine-hydrolysing) | 2 ATP + L-Glutamine + H2O + Bicarbonate → 2 ADP + Carbamoyl phosphate + L-Glutamate + 2 H+ + Phosphate | cytosol | 6.3.5.5 | WP_085559965.1 and WP_085559966.1 | -
OCBT: Ornithine carbamoyltransferase | Carbamoyl phosphate + Ornithine ⇌ L-Citrulline + H+ + Phosphate | cytosol | 2.1.3.3 | WP_085559064.1 or WP_085559815.1 | -
ORNCD: Ornithine cyclodeaminase | Ornithine → Ammonium + L-Proline | cytosol | 4.3.1.12 | WP_085559408.1 | -